Lipid metabolism > fatty acid biosynthesis > fatty acid desaturation > electron supply > NADH:cytochrome-b5 reductase (CBR1)
Lactuca sativa, MapMan bin assignment (PLAZA 5.0)

Identifier: 5.1.7.1.1
Parent bin: Lipid metabolism > fatty acid biosynthesis > fatty acid desaturation > electron supply

Genes assigned to this bin (2):
- Lsat_1_v5_gn_4_177141
- Lsat_1_v5_gn_5_154461
